MapMan bin: Cellular respiration > oxidative phosphorylation > alternative NAD(P)H dehydrogenase activities > type-II NAD(P)H dehydrogenase activities > NAD(P)H dehydrogenase (NDB)
Species: Capsicum annuum
Database: MapMan bin assignment (PLAZA 5.0)
Identifier: 2.4.2.1.2
Parent bin: Cellular respiration > oxidative phosphorylation > alternative NAD(P)H dehydrogenase activities > type-II NAD(P)H dehydrogenase activities

Genes assigned to this bin (4):
- CAN.G168.18
- CAN.G508.24
- CAN.G424.16
- CAN.G508.25
